Clusters of the STRING functional association network
Organism: Oryza nivara

Chaperone tailless complex polypeptide 1 (TCP-1): A0A0E0GQK0, A0A0E0GXN9, A0A0E0HS29, A0A0E0HSK6, A0A0E0J3K6
Mixed, incl. Regulation of DNA endoreduplication, and Plastocyanin-like domain: A0A0E0FFA1, A0A0E0FGS9, A0A0E0FGT2, A0A0E0FJF1, A0A0E0FJX9, A0A0E0FRH8, A0A0E0FU92, A0A0E0G2Y3, A0A0E0G2Z6, A0A0E0G5H4, A0A0E0G6C5, A0A0E0GAJ0, A0A0E0GKE3, A0A0E0GM13, A0A0E0GMM1, A0A0E0GNP5, A0A0E0GQQ1, A0A0E0GUR2, A0A0E0GVC9, A0A0E0GX32, A0A0E0GXB9, A0A0E0GZL6, A0A0E0HHE7, A0A0E0HLT3, A0A0E0HQY1, A0A0E0HV47, A0A0E0HW85, A0A0E0HX16, A0A0E0I2J5, A0A0E0I4W3, A0A0E0I5Q9, A0A0E0I6Q0, A0A0E0I742, A0A0E0IDH3, A0A0E0IJR4, A0A0E0INU9, A0A0E0IP84, A0A0E0IT21, A0A0E0IUI9, A0A0E0J387, A0A0E0J7H9, A0A0E0J7I5, A0A0E0J949, A0A0E0JA02, A0A0E0JBT6, A0A0E0JBZ0, A0A0E0JC84
Prefoldin: A0A0E0G490, A0A0E0GQS3, A0A0E0IBA5, A0A0E0IU90, A0A0E0JB92
Oxidoreductase activity, acting on a sulfur group of donors, disulfide as acceptor, and Peroxiredoxin activity: A0A0E0FGT6, A0A0E0FJU3, A0A0E0FLD2, A0A0E0FQY3, A0A0E0FZ92, A0A0E0G369, A0A0E0G7U2, A0A0E0GA98, A0A0E0GC39, A0A0E0GQ17, A0A0E0GU93, A0A0E0GV23, A0A0E0GWT1, A0A0E0H0L0, A0A0E0H0Z1, A0A0E0H288, A0A0E0H290, A0A0E0H3B9, A0A0E0H3G9, A0A0E0H6C3, A0A0E0H7G1, A0A0E0HA45, A0A0E0HAU1, A0A0E0HDW8, A0A0E0HGL5, A0A0E0HKM6, A0A0E0HLQ2, A0A0E0HQ38, A0A0E0HTQ4, A0A0E0HXQ6, A0A0E0I0P4, A0A0E0I552, A0A0E0IB70, A0A0E0INK2, A0A0E0IWH9, A0A0E0IWK2, A0A0E0J7K4, A0A0E0J8Z4
Oxidoreductase activity, acting on a sulfur group of donors, disulfide as acceptor, and Peroxiredoxin activity: A0A0E0FGT6, A0A0E0FJU3, A0A0E0FQY3, A0A0E0FZ92, A0A0E0G7U2, A0A0E0GA98, A0A0E0GC39, A0A0E0GU93, A0A0E0GV23, A0A0E0GWT1, A0A0E0H0L0, A0A0E0H0Z1, A0A0E0H288, A0A0E0H290, A0A0E0H3B9, A0A0E0H3G9, A0A0E0H6C3, A0A0E0H7G1, A0A0E0HA45, A0A0E0HAU1, A0A0E0HDW8, A0A0E0HGL5, A0A0E0HKM6, A0A0E0HLQ2, A0A0E0HQ38, A0A0E0HTQ4, A0A0E0HXQ6, A0A0E0I0P4, A0A0E0I552, A0A0E0IWH9, A0A0E0IWK2, A0A0E0J7K4, A0A0E0J8Z4
Oxidoreductase activity, acting on a sulfur group of donors, disulfide as acceptor, and Latent infection - Other responses of Mtb to phagocytosis: A0A0E0FGT6, A0A0E0FJU3, A0A0E0FQY3, A0A0E0FZ92, A0A0E0GA98, A0A0E0GC39, A0A0E0GU93, A0A0E0GV23, A0A0E0GWT1, A0A0E0H0L0, A0A0E0H288, A0A0E0H290, A0A0E0H3B9, A0A0E0H3G9, A0A0E0H7G1, A0A0E0HAU1, A0A0E0HDW8, A0A0E0HGL5, A0A0E0HKM6, A0A0E0HQ38, A0A0E0HXQ6, A0A0E0I0P4, A0A0E0I552, A0A0E0IWK2, A0A0E0J7K4, A0A0E0J8Z4
Oxidoreductase activity, acting on a sulfur group of donors, disulfide as acceptor, and Latent infection - Other responses of Mtb to phagocytosis: A0A0E0FGT6, A0A0E0FQY3, A0A0E0FZ92, A0A0E0GC39, A0A0E0GU93, A0A0E0GWT1, A0A0E0H0L0, A0A0E0H288, A0A0E0H3B9, A0A0E0H7G1, A0A0E0HAU1, A0A0E0HDW8, A0A0E0HGL5, A0A0E0HKM6, A0A0E0HQ38, A0A0E0I0P4, A0A0E0I552, A0A0E0IWK2, A0A0E0J7K4, A0A0E0J8Z4
Thioredoxin reductase, and Oxidoreductase activity, acting on a sulfur group of donors, disulfide as acceptor: A0A0E0FGT6, A0A0E0FQY3, A0A0E0GC39, A0A0E0GWT1, A0A0E0H0L0, A0A0E0H3B9, A0A0E0H7G1, A0A0E0HGL5, A0A0E0HKM6, A0A0E0HQ38, A0A0E0I552, A0A0E0J8Z4
Mixed, incl. Regulation of DNA endoreduplication, and Plastocyanin-like domain: A0A0E0FGS9, A0A0E0FGT2, A0A0E0FJF1, A0A0E0FJX9, A0A0E0FU92, A0A0E0G2Y3, A0A0E0G2Z6, A0A0E0G5H4, A0A0E0GAJ0, A0A0E0GKE3, A0A0E0GNP5, A0A0E0GQQ1, A0A0E0GUR2, A0A0E0GVC9, A0A0E0GXB9, A0A0E0HHE7, A0A0E0HLT3, A0A0E0HQY1, A0A0E0HW85, A0A0E0I6Q0, A0A0E0I742, A0A0E0IDH3, A0A0E0IJR4, A0A0E0INU9, A0A0E0IUI9, A0A0E0J7H9, A0A0E0J949, A0A0E0JA02, A0A0E0JBT6, A0A0E0JBZ0
Thioredoxin reductase, and Peroxiredoxin, C-terminal: A0A0E0FGT6, A0A0E0GC39, A0A0E0H0L0, A0A0E0H3B9, A0A0E0I552
Mixed, incl. Protein DA1-like, and Non-membrane spanning protein tyrosine kinase activity: A0A0E0FGS9, A0A0E0FGT2, A0A0E0FJF1, A0A0E0FJX9, A0A0E0FU92, A0A0E0G2Y3, A0A0E0G2Z6, A0A0E0GAJ0, A0A0E0GKE3, A0A0E0GNP5, A0A0E0GUR2, A0A0E0GXB9, A0A0E0HHE7, A0A0E0HLT3, A0A0E0IJR4, A0A0E0JA02, A0A0E0JBT6, A0A0E0JBZ0
Oxidoreductase activity, acting on a sulfur group of donors, disulfide as acceptor: A0A0E0GU93, A0A0E0HDW8, A0A0E0I0P4, A0A0E0IWK2, A0A0E0J7K4
Mixed, incl. Protein DA1-like, and Filamin/ABP280 repeat-like: A0A0E0FJF1, A0A0E0FJX9, A0A0E0FU92, A0A0E0G2Z6, A0A0E0GAJ0, A0A0E0GKE3, A0A0E0GNP5, A0A0E0GXB9, A0A0E0HHE7, A0A0E0HLT3, A0A0E0IJR4, A0A0E0JA02, A0A0E0JBT6
Superoxide dismutase activity, and Glyoxal metabolic process: A0A0E0FFU5, A0A0E0FIH8, A0A0E0FIH9, A0A0E0FLQ6, A0A0E0FTZ3, A0A0E0GCC2, A0A0E0GGB1, A0A0E0GJ32, A0A0E0GMF4, A0A0E0HCN9, A0A0E0HEA2, A0A0E0HK22, A0A0E0HKY0, A0A0E0HRX9, rpl2, A0A0E0I5B9, A0A0E0IFV1, A0A0E0ITM2
Superoxide dismutase activity, and Catalase activity: A0A0E0FIH8, A0A0E0FTZ3, A0A0E0GCC2, A0A0E0GGB1, A0A0E0GJ32, A0A0E0GMF4, A0A0E0HCN9, A0A0E0HK22, A0A0E0HKY0, A0A0E0HRX9, rpl2, A0A0E0I5B9, A0A0E0IFV1
Superoxide dismutase activity: A0A0E0GJ32, A0A0E0GMF4, A0A0E0HCN9, A0A0E0HK22, A0A0E0HKY0, A0A0E0IFV1
Mixed, incl. Protein DA1-like, and Filamin/ABP280 repeat-like: A0A0E0FJF1, A0A0E0FJX9, A0A0E0GKE3, A0A0E0GNP5, A0A0E0HHE7, A0A0E0HLT3, A0A0E0IJR4
Mixed, incl. Protein disulfide isomerase activity, and Calreticulin/calnexin: A0A0E0FIY2, A0A0E0FMQ0, A0A0E0FTU0, A0A0E0FTZ5, A0A0E0FWZ9, A0A0E0FZQ3, A0A0E0G855, A0A0E0GCD1, A0A0E0GF78, A0A0E0GHD3, A0A0E0GL00, A0A0E0GN95, A0A0E0GSM2, A0A0E0GTF6, A0A0E0GU53, A0A0E0GVM6, A0A0E0GW06, A0A0E0H083, A0A0E0H107, A0A0E0H135, A0A0E0H9U8, A0A0E0HB90, A0A0E0HDG3, A0A0E0HEV2, A0A0E0HGK8, A0A0E0HHV5, A0A0E0HLE6, A0A0E0HLJ6, A0A0E0HTM7, A0A0E0HU72, A0A0E0HYR3, A0A0E0I0E6, A0A0E0I9A8, A0A0E0ID89, A0A0E0IFU4, A0A0E0IKM7, A0A0E0J333, A0A0E0J8P5
Mixed, incl. Protein disulfide isomerase activity, and Calreticulin/calnexin: A0A0E0FIY2, A0A0E0FMQ0, A0A0E0FTU0, A0A0E0FTZ5, A0A0E0FWZ9, A0A0E0FZQ3, A0A0E0G855, A0A0E0GCD1, A0A0E0GL00, A0A0E0GN95, A0A0E0GSM2, A0A0E0GTF6, A0A0E0GVM6, A0A0E0GW06, A0A0E0H083, A0A0E0H107, A0A0E0H135, A0A0E0H9U8, A0A0E0HB90, A0A0E0HDG3, A0A0E0HEV2, A0A0E0HGK8, A0A0E0HLE6, A0A0E0HLJ6, A0A0E0HTM7, A0A0E0HYR3, A0A0E0I0E6, A0A0E0ID89, A0A0E0IFU4, A0A0E0IKM7, A0A0E0J333, A0A0E0J8P5
Protein disulfide isomerase activity, and Calreticulin/calnexin: A0A0E0FIY2, A0A0E0FMQ0, A0A0E0FWZ9, A0A0E0FZQ3, A0A0E0G855, A0A0E0GCD1, A0A0E0GL00, A0A0E0GN95, A0A0E0GSM2, A0A0E0GTF6, A0A0E0GVM6, A0A0E0GW06, A0A0E0H083, A0A0E0H107, A0A0E0H135, A0A0E0H9U8, A0A0E0HB90, A0A0E0HDG3, A0A0E0HEV2, A0A0E0HGK8, A0A0E0HLJ6, A0A0E0HYR3, A0A0E0ID89, A0A0E0IFU4, A0A0E0IKM7, A0A0E0J333
Endoplasmic reticulum lumen, and Thiol oxidase activity: A0A0E0FIY2, A0A0E0FMQ0, A0A0E0FWZ9, A0A0E0FZQ3, A0A0E0G855, A0A0E0GSM2, A0A0E0GTF6, A0A0E0GVM6, A0A0E0GW06, A0A0E0H083, A0A0E0H9U8, A0A0E0HDG3, A0A0E0HEV2, A0A0E0HGK8, A0A0E0HLJ6, A0A0E0HYR3, A0A0E0ID89, A0A0E0IFU4, A0A0E0IKM7, A0A0E0J333
Calreticulin/calnexin, and Endoplasmic reticulum chaperone BIP, nucleotide-binding domain: A0A0E0FMQ0, A0A0E0FWZ9, A0A0E0G855, A0A0E0GSM2, A0A0E0GVM6, A0A0E0GW06, A0A0E0H083, A0A0E0HDG3, A0A0E0HEV2, A0A0E0HGK8, A0A0E0HLJ6, A0A0E0IFU4
Calreticulin/calnexin, conserved site, and Endoplasmic reticulum chaperone BIP, nucleotide-binding domain: A0A0E0FWZ9, A0A0E0GSM2, A0A0E0GVM6, A0A0E0H083, A0A0E0HGK8, A0A0E0HLJ6
Disulphide isomerase, and Thiol oxidase activity: A0A0E0FZQ3, A0A0E0GTF6, A0A0E0H9U8, A0A0E0ID89, A0A0E0IKM7, A0A0E0J333
Mixed, incl. Cytochrome c assembly protein, and Phenazine biosynthesis: A0A0E0GR37, A0A0E0GUA7, A0A0E0H9L3, A0A0E0IVZ3, A0A0E0IY69, ccsA-2
Ferredoxin thioredoxin reductase, alpha chain, and SelR domain: A0A0E0FXH0, A0A0E0GA83, A0A0E0H3E5, A0A0E0HE92, A0A0E0IGS5
Glycosyltransferase HPAT/SRGT1-like, and Dendrite: A0A0E0GE54, A0A0E0GGV9, A0A0E0GQ53, A0A0E0H8U2, A0A0E0HLQ8
Phosphoprotein, and Attenuation phase: A0A0E0FI47, A0A0E0FKJ5, A0A0E0FS14, A0A0E0FT07, A0A0E0FT51, A0A0E0FU20, A0A0E0FX82, A0A0E0FY56, A0A0E0G2L4, A0A0E0G6U3, A0A0E0G7L5, A0A0E0G7L7, A0A0E0G887, A0A0E0GE23, A0A0E0GEM8, A0A0E0GF03, A0A0E0GFQ1, A0A0E0GFR1, A0A0E0GI74, A0A0E0GN99, A0A0E0GSF1, A0A0E0GSM8, A0A0E0GSX1, A0A0E0GV07, A0A0E0GWQ4, A0A0E0GXM2, A0A0E0GY09, A0A0E0H9T5, A0A0E0HAI8, A0A0E0HE08, A0A0E0HHI3, A0A0E0HJZ6, A0A0E0HLT7, A0A0E0HNW6, A0A0E0HSA5, A0A0E0HU61, A0A0E0HUE6, A0A0E0I099, A0A0E0I0A0, A0A0E0I5F7, A0A0E0I9V4, A0A0E0IFR3, A0A0E0IPU7, A0A0E0IR35, A0A0E0ITI1, A0A0E0ITI5, A0A0E0IV64, A0A0E0J8H6, A0A0E0JA05, A0A0E0JA17, A0A0E0JC05
Attenuation phase, and TMEM222/RTE1: A0A0E0FKJ5, A0A0E0FS14, A0A0E0FT51, A0A0E0G6U3, A0A0E0G7L5, A0A0E0G7L7, A0A0E0GF03, A0A0E0GFR1, A0A0E0GI74, A0A0E0GN99, A0A0E0GSF1, A0A0E0GSM8, A0A0E0GV07, A0A0E0GWQ4, A0A0E0GXM2, A0A0E0GY09, A0A0E0H9T5, A0A0E0HHI3, A0A0E0HNW6, A0A0E0HSA5, A0A0E0I099, A0A0E0I0A0, A0A0E0I9V4, A0A0E0IPU7, A0A0E0ITI1, A0A0E0ITI5, A0A0E0IV64, A0A0E0JA17, A0A0E0JC05
Protein histidine kinase activity, and TMEM222/RTE1: A0A0E0FS14, A0A0E0G7L7, A0A0E0GFR1, A0A0E0GSF1, A0A0E0GV07, A0A0E0GXM2, A0A0E0H9T5, A0A0E0HHI3, A0A0E0HNW6, A0A0E0I099, A0A0E0I0A0, A0A0E0JA17
TMEM222/RTE1, and Ethylene receptor: A0A0E0FS14, A0A0E0GSF1, A0A0E0GV07, A0A0E0GXM2, A0A0E0HHI3
Heat shock transcription factor family, and Glycogen synthase kinase 3, catalytic domain: A0A0E0FKJ5, A0A0E0FT51, A0A0E0G6U3, A0A0E0GN99, A0A0E0GSM8, A0A0E0HSA5, A0A0E0I9V4, A0A0E0IPU7, A0A0E0ITI5, A0A0E0IV64
Mixed, incl. Protein kinase C inhibitor activity, and Glycogen synthase kinase 3, catalytic domain: A0A0E0FKJ5, A0A0E0FT51, A0A0E0G6U3, A0A0E0GSM8, A0A0E0I9V4
Phosphoprotein, and Hpt domain: A0A0E0FT07, A0A0E0FU20, A0A0E0FX82, A0A0E0FY56, A0A0E0G2L4, A0A0E0GE23, A0A0E0GEM8, A0A0E0GFQ1, A0A0E0GSX1, A0A0E0HAI8, A0A0E0HE08, A0A0E0HJZ6, A0A0E0HLT7, A0A0E0HU61, A0A0E0IFR3, A0A0E0IR35, A0A0E0JA05
CHASE domain, and Signal transduction histidine kinase, phosphotransfer (Hpt) domain: A0A0E0FT07, A0A0E0FU20, A0A0E0FX82, A0A0E0FY56, A0A0E0GEM8, A0A0E0GFQ1, A0A0E0GSX1, A0A0E0HAI8, A0A0E0HJZ6, A0A0E0IFR3, A0A0E0IR35, A0A0E0JA05
Signal transduction histidine kinase, phosphotransfer (Hpt) domain, and CHASE domain: A0A0E0FT07, A0A0E0FY56, A0A0E0GFQ1, A0A0E0GSX1, A0A0E0IFR3, A0A0E0IR35
Circadian rhythm - plant, and Transcription factor PIF1-like, basic helix-loop-helix domain: A0A0E0FEZ7, A0A0E0FGZ3, A0A0E0FH81, A0A0E0FKA3, A0A0E0FNA4, A0A0E0FQ77, A0A0E0FSJ9, A0A0E0FVM8, A0A0E0G038, A0A0E0G185, A0A0E0G3G2, A0A0E0G8M3, A0A0E0G9L4, A0A0E0G9X3, A0A0E0GDD6, A0A0E0GKW6, A0A0E0GLF4, A0A0E0GQX5, A0A0E0GSJ7, A0A0E0GSY5, A0A0E0GTV7, A0A0E0H1K2, A0A0E0H624, A0A0E0H946, A0A0E0HEB6, A0A0E0HI80, A0A0E0HIQ8, A0A0E0HIU8, A0A0E0HKX3, A0A0E0HUI3, A0A0E0I657, A0A0E0I7E7, A0A0E0IKH6, A0A0E0IKK0, A0A0E0IMS8, A0A0E0ITB8, A0A0E0IYG8, A0A0E0J2Y3, A0A0E0JC02, A0A0E0JC11, A0A0E0JC94
Circadian rhythm - plant: A0A0E0FEZ7, A0A0E0FGZ3, A0A0E0FH81, A0A0E0FNA4, A0A0E0FSJ9, A0A0E0FVM8, A0A0E0G038, A0A0E0G185, A0A0E0G3G2, A0A0E0G8M3, A0A0E0G9L4, A0A0E0G9X3, A0A0E0GDD6, A0A0E0GKW6, A0A0E0GTV7, A0A0E0H1K2, A0A0E0HI80, A0A0E0HIQ8, A0A0E0HKX3, A0A0E0HUI3, A0A0E0I657, A0A0E0I7E7, A0A0E0IKH6, A0A0E0IMS8, A0A0E0IYG8, A0A0E0J2Y3
Detection of light stimulus, and Protein EARLY FLOWERING 3-like: A0A0E0FEZ7, A0A0E0FGZ3, A0A0E0FNA4, A0A0E0FSJ9, A0A0E0G038, A0A0E0G3G2, A0A0E0G8M3, A0A0E0G9L4, A0A0E0G9X3, A0A0E0GDD6, A0A0E0H1K2, A0A0E0HIQ8, A0A0E0HKX3, A0A0E0I7E7
Cryptochrome, plant, and WD-repeat protein SPA1/2/3/4: A0A0E0G8M3, A0A0E0G9X3, A0A0E0GDD6, A0A0E0H1K2, A0A0E0HIQ8
